Organism: Vreelandella glaciei. Proteins placed by automatic annotation (unreviewed entries).

Member: D-alanine--D-alanine ligase (EC 6.3.2.4). Genes: ddl (HZS80_00665, A0A7Z0RWH5)
  2 D-alanine + ATP = D-alanyl-D-alanine + ADP + phosphate + H(+) [RHEA:11224]
Member: UDP-N-acetylmuramate dehydrogenase (EC 1.3.1.98). Genes: murB (HZS80_00770, A0A7Z0LPK7)
  UDP-N-acetyl-alpha-D-muramate + NADP(+) = UDP-N-acetyl-3-O-(1-carboxyvinyl)-alpha-D-glucosamine + NADPH + H(+) [RHEA:12248]
Member: glutamate racemase (EC 5.1.1.3). Genes: murI (HZS80_04510, A0A7Z0LR41)
  L-glutamate = D-glutamate [RHEA:12813]
Member: UDP-N-acetylmuramoyl-L-alanine--D-glutamate ligase (EC 6.3.2.9). Genes: murD (HZS80_00645, A0A7Z0LPK0)
  UDP-N-acetyl-alpha-D-muramoyl-L-alanine + D-glutamate + ATP = UDP-N-acetyl-alpha-D-muramoyl-L-alanyl-D-glutamate + ADP + phosphate + H(+) [RHEA:16429]
Member: UDP-N-acetylglucosamine 1-carboxyvinyltransferase (EC 2.5.1.7). Genes: murA (HZS80_00515, A0A7Z0RWJ1)
  phosphoenolpyruvate + UDP-N-acetyl-alpha-D-glucosamine = UDP-N-acetyl-3-O-(1-carboxyvinyl)-alpha-D-glucosamine + phosphate [RHEA:18681]
Member: UDP-N-acetylmuramate--L-alanine ligase (EC 6.3.2.8). Genes: murC (HZS80_00660, A0A7Z0LPP2)
  UDP-N-acetyl-alpha-D-muramate + L-alanine + ATP = UDP-N-acetyl-alpha-D-muramoyl-L-alanine + ADP + phosphate + H(+) [RHEA:23372]
Member: UDP-N-acetylmuramoyl-L-alanyl-D-glutamate--2,6-diaminopimelate ligase (EC 6.3.2.13). Genes: murE (HZS80_00630, A0A7Z0LPI1)
  UDP-N-acetyl-alpha-D-muramoyl-L-alanyl-D-glutamate + meso-2,6-diaminopimelate + ATP = UDP-N-acetyl-alpha-D-muramoyl-L-alanyl-gamma-D-glutamyl-meso-2,6-diaminopimelate + ADP + phosphate + H(+) [RHEA:23676]
Member: peptidoglycan glycosyltransferase (EC 2.4.99.28). Genes: ftsW (HZS80_00650, A0A7Z0LPK4), rodA (HZS80_09325, A0A7Z0LSN5), mtgA (HZS80_10305, A0A7Z0LT34), HZS80_14550 (A0A7Z0RZJ8)
  [GlcNAc-(1->4)-Mur2Ac(oyl-L-Ala-gamma-D-Glu-L-Lys-D-Ala-D-Ala)](n)-di-trans,octa-cis-undecaprenyl diphosphate + beta-D-GlcNAc-(1->4)-Mur2Ac(oyl-L-Ala-gamma-D-Glu-L-Lys-D-Ala-D-Ala)-di-trans,octa-cis-undecaprenyl diphosphate = [GlcNAc-(1->4)-Mur2Ac(oyl-L-Ala-gamma-D-Glu-L-Lys-D-Ala-D-Ala)](n+1)-di-trans,octa-cis-undecaprenyl diphosphate + di-trans,octa-cis-undecaprenyl diphosphate + H(+) [RHEA:23708]
Member: UDP-N-acetylmuramoyl-tripeptide--D-alanyl-D-alanine ligase (EC 6.3.2.10). Genes: murF (HZS80_00635, A0A7Z0LPL3)
  D-alanyl-D-alanine + UDP-N-acetyl-alpha-D-muramoyl-L-alanyl-gamma-D-glutamyl-meso-2,6-diaminopimelate + ATP = UDP-N-acetyl-alpha-D-muramoyl-L-alanyl-gamma-D-glutamyl-meso-2,6-diaminopimeloyl-D-alanyl-D-alanine + ADP + phosphate + H(+) [RHEA:28374]
Member: phospho-N-acetylmuramoyl-pentapeptide-transferase (EC 2.7.8.13). Genes: mraY (HZS80_00640, A0A7Z0LPM4)
  UDP-N-acetyl-alpha-D-muramoyl-L-alanyl-gamma-D-glutamyl-meso-2,6-diaminopimeloyl-D-alanyl-D-alanine + di-trans,octa-cis-undecaprenyl phosphate = di-trans,octa-cis-undecaprenyl diphospho-N-acetyl-alpha-D-muramoyl-L-alanyl-D-glutamyl-meso-2,6-diaminopimeloyl-D-alanyl-D-alanine + UMP [RHEA:28386]
Member: undecaprenyldiphospho-muramoylpentapeptide beta-N-acetylglucosaminyltransferase (EC 2.4.1.227). Genes: murG (HZS80_00655, A0A7Z0LPM6)
  di-trans,octa-cis-undecaprenyl diphospho-N-acetyl-alpha-D-muramoyl-L-alanyl-D-glutamyl-meso-2,6-diaminopimeloyl-D-alanyl-D-alanine + UDP-N-acetyl-alpha-D-glucosamine = di-trans,octa-cis-undecaprenyl diphospho-[N-acetyl-alpha-D-glucosaminyl-(1->4)]-N-acetyl-alpha-D-muramoyl-L-alanyl-D-glutamyl-meso-2,6-diaminopimeloyl-D-alanyl-D-alanine + UDP + H(+) [RHEA:31227]
Other members. Genes: ftsI (HZS80_00625, A0A7Z0LPM9), HZS80_03950 (A0A7Z0LQR2), HZS80_07945 (A0A7Z0LS64), HZS80_09340 (A0A7Z0LSS3), mrdA (HZS80_09320, A0A7Z0LST4), HZS80_09395 (A0A7Z0LSU4), murJ (HZS80_21685, A0A7Z0LXJ9), HZS80_09385 (A0A7Z0RY76), HZS80_21790 (A0A7Z0S0C7), HZS80_20060 (A0A7Z0S0L6)

Pathway: peptidoglycan biosynthesis (cell wall biogenesis) in Vreelandella glaciei.
